Lysine biosynthesis in Algoriphagus marinus am2
Subsystem of EMBL GEMs Algoriphagus marinus am2, a genome-scale metabolic model of Algoriphagus marinus am2. It holds 4 reactions and 3 genes.
The model file names no subsystems; reactions are grouped by the subsystem or pathway that their identifiers have in BiGG, VMH, KEGG or MetaCyc, so a group may be only a fragment of its pathway.

1. Dihydrodipicolinate reductase (NADH) reversible (DHDPRx_r), EC 1.3.1.26
   2,3-Dihydrodipicolinate + H+ + Nicotinamide adenine dinucleotide - reduced ⇌ Nicotinamide adenine dinucleotide + 2,3,4,5-Tetrahydrodipicolinate  (cytosol)
   Genes: WP_075349566.1

2. L-2,3,4,5-tetrahydrodipicolinate N2-acetyltransferase (THPAT), EC 2.3.1.89
   Acetyl-CoA + H2O + 2,3,4,5-Tetrahydrodipicolinate → Coenzyme A + N-Acetyl-L-2-amino-6-oxopimelate  (cytosol)
   Genes: WP_089153112.1

3. E N-acetyl-L,L-diaminopimelate aminotransferase (ADAPAT), EC 2.6.1.-
   L-Glutamate + N-Acetyl-L-2-amino-6-oxopimelate ⇌ 2-Oxoglutarate + N6-Acetyl-LL-2,6-diaminoheptanedioate  (cytosol)
   Genes: WP_075351292.1

4. N-acetyl-L,L-diaminopimelate deacetylase (DAPDA), EC 3.5.1.47
   H2O + N6-Acetyl-LL-2,6-diaminoheptanedioate ⇌ LL-2,6-Diaminoheptanedioate + Acetate  (cytosol)